Glycine, serine and threonine metabolism - Psychroserpens ponticola
KEGG pathway ppon00260
Organism: Psychroserpens ponticola (Prokaryotes > Bacteria > Bacteroidota > Psychroserpens)
Genes are placed on KEGG's reference pathway by orthology. The organism may not use every step.
Class: Metabolism > Amino acid metabolism

[Threonine biosynthesis, aspartate => homoserine => threonine (module M00018, complete in this genome)]
1. L-Aspartate => 4-Phospho-L-aspartate. ATP + L-Aspartate <=> ADP + 4-Phospho-L-aspartate (R00480, EC 2.7.2.4). Catalysed by aspartate kinase: MUN68_000060; bifunctional aspartokinase / homoserine dehydrogenase 1: thrA (MUN68_009935).
2. 4-Phospho-L-aspartate => L-Aspartate 4-semialdehyde. L-Aspartate 4-semialdehyde + Orthophosphate + NADP+ <=> 4-Phospho-L-aspartate + NADPH + H+ (R02291, EC 1.2.1.11). Catalysed by aspartate-semialdehyde dehydrogenase: MUN68_017145.
3. L-Aspartate 4-semialdehyde <=> L-Homoserine. L-Homoserine + NAD+ <=> L-Aspartate 4-semialdehyde + NADH + H+ (R01773, EC 1.1.1.3). Catalysed by bifunctional aspartokinase / homoserine dehydrogenase 1: thrA. Alternatively: L-Homoserine + NADP+ <=> L-Aspartate 4-semialdehyde + NADPH + H+ (R01775, EC 1.1.1.3). Catalysed by bifunctional aspartokinase / homoserine dehydrogenase 1: thrA.
4. L-Homoserine => O-Phospho-L-homoserine. ATP + L-Homoserine <=> ADP + O-Phospho-L-homoserine (R01771, EC 2.7.1.39). Catalysed by homoserine kinase: MUN68_009940.
5. O-Phospho-L-homoserine => L-Threonine. O-Phospho-L-homoserine + H2O <=> L-Threonine + Orthophosphate (R01466, EC 4.2.3.1). Catalysed by threonine synthase: thrC (MUN68_009945).

[Serine biosynthesis, glycerate-3P => serine (module M00020, complete in this genome)]
1. 3-Phospho-D-glycerate <=> 3-Phosphonooxypyruvate. 3-Phospho-D-glycerate + NAD+ <=> 3-Phosphonooxypyruvate + NADH + H+ (R01513, EC 1.1.1.95). Catalysed by D-3-phosphoglycerate dehydrogenase / 2-oxoglutarate reductase: MUN68_000110, MUN68_007245.
2. 3-Phosphonooxypyruvate <=> O-Phospho-L-serine. O-Phospho-L-serine + 2-Oxoglutarate <=> 3-Phosphonooxypyruvate + L-Glutamate (R04173, EC 2.6.1.52). Catalysed by phosphoserine aminotransferase: serC (MUN68_007240).
3. O-Phospho-L-serine => L-Serine. O-Phospho-L-serine + H2O <=> L-Serine + Orthophosphate (R00582, EC 3.1.3.3). Catalysed by phosphoserine phosphatase: serB (MUN68_012720).

[Glycine cleavage system (module M00621, complete in this genome)]
1. Glycine + Lipoylprotein <=> [Protein]-S8-aminomethyldihydrolipoyllysine + CO2 (R03425, EC 1.4.4.2). Catalysed by glycine cleavage system P protein (glycine dehydrogenase): gcvP (MUN68_013060).
2. [Protein]-S8-aminomethyldihydrolipoyllysine + Tetrahydrofolate <=> Dihydrolipoylprotein + 5,10-Methylenetetrahydrofolate + Ammonia (R04125, EC 2.1.2.10). Catalysed by glycine cleavage system T protein (aminomethyltransferase): gcvT (MUN68_005780).
3. Dihydrolipoylprotein => Lipoylprotein. Dihydrolipoylprotein + NAD+ <=> Lipoylprotein + NADH + H+ (R03815, EC 1.8.1.4). Catalysed by dihydrolipoyl dehydrogenase: lpdA (MUN68_005950), lpdA (MUN68_010255).
4. From the substrate of step 2: Glycine + Tetrahydrofolate => Ammonia + 5,10-Methylenetetrahydrofolate. Glycine + Tetrahydrofolate + NAD+ <=> 5,10-Methylenetetrahydrofolate + Ammonia + CO2 + NADH + H+ (R01221, EC 1.4.1.27). Catalysed by glycine cleavage system P protein (glycine dehydrogenase): gcvP; dihydrolipoyl dehydrogenase: lpdA; glycine cleavage system T protein (aminomethyltransferase): gcvT; glycine cleavage system H protein: gcvH (MUN68_000795).

[Cysteine biosynthesis, homocysteine + serine => cysteine (module M00338, complete in this genome)]
1. L-Serine + L-Homocysteine => L-Cystathionine. L-Serine + L-Homocysteine <=> L-Cystathionine + H2O (R01290, EC 4.2.1.22). Catalysed by cystathionine beta-synthase: MUN68_007315, MUN68_012135.
2. L-Cystathionine <=> L-Cysteine. L-Cystathionine + H2O <=> L-Cysteine + Ammonia + 2-Oxobutanoate (R01001, EC 4.4.1.1). Catalysed by cystathionine gamma-lyase: MUN68_004935.

[Further reactions]
- Glycine <=> L-Serine. 5,10-Methylenetetrahydrofolate + Glycine + H2O <=> Tetrahydrofolate + L-Serine (R00945, EC 2.1.2.1). Catalysed by glycine hydroxymethyltransferase: MUN68_010370.
- L-Serine => Pyruvate. L-Serine <=> Pyruvate + Ammonia (R00220, EC 4.3.1.17, 4.3.1.19). Catalysed by L-serine dehydratase: MUN68_010055; threonine dehydratase: ilvA (MUN68_001305).
- L-Threonine <=> Glycine. L-Threonine <=> Glycine + Acetaldehyde (R00751, EC 4.1.2.48). Catalysed by threonine aldolase: MUN68_007330.
- Glycine <=> L-2-Amino-3-oxobutanoic acid. Acetyl-CoA + Glycine <=> CoA + L-2-Amino-3-oxobutanoic acid (R00371, EC 2.3.1.29). Catalysed by glycine C-acetyltransferase: MUN68_007310, kbl (MUN68_017305).
- Glycine <=> L-Allothreonine. L-Allothreonine <=> Glycine + Acetaldehyde (R06171, EC 4.1.2.48). Catalysed by threonine aldolase: MUN68_007330.
- L-Threonine => 2-Oxobutanoate. L-Threonine <=> 2-Oxobutanoate + Ammonia (R00996, EC 4.3.1.19). Catalysed by threonine dehydratase: ilvA.
- L-Serine => L-Cysteine. L-Serine + Hydrogen sulfide <=> L-Cysteine + H2O (R00891, EC 4.2.1.22). Catalysed by cystathionine beta-synthase: MUN68_007315, MUN68_012135.
- L-Serine => Phosphatidylserine. CDP-diacylglycerol + L-Serine <=> CMP + Phosphatidylserine (R01800, EC 2.7.8.8). Catalysed by CDP-diacylglycerol---serine O-phosphatidyltransferase: MUN68_003430.
- L-Serine => L-Tryptophan. L-Serine + Indoleglycerol phosphate <=> L-Tryptophan + D-Glyceraldehyde 3-phosphate + H2O (R02722, EC 4.2.1.20). Catalysed by tryptophan synthase alpha chain: trpA (MUN68_012675); tryptophan synthase beta chain: trpB (MUN68_012670).
- 2-Phospho-D-glycerate <=> 3-Phospho-D-glycerate (R01518, EC 5.4.2.12). Catalysed by 2,3-bisphosphoglycerate-independent phosphoglycerate mutase: gpmI (MUN68_013435).

[Modules complete in this genome]
- Serine biosynthesis, glycerate-3P => serine (M00020)
- Cysteine biosynthesis, homocysteine + serine => cysteine (M00338)
- Threonine biosynthesis, aspartate => homoserine => threonine (M00018)
- Glycine cleavage system (M00621)
